Organism: Ancylobacter rudongensis. Proteins placed by automatic annotation (unreviewed entries).

Sub-pathway: FAD from FMN
Step 1 of 1: FAD synthase (EC 2.7.7.2); riboflavin kinase (EC 2.7.1.26). Genes: SAMN05660859_2426 (A0A1G4SRQ0)
  FMN + ATP + H(+) = FAD + diphosphate [RHEA:17237]
  riboflavin + ATP = FMN + ADP + H(+) [RHEA:14357]

Pathway: FAD biosynthesis (cofactor biosynthesis) in Ancylobacter rudongensis.
